Organism: Selaginella moellendorffii
Source: MapMan bin assignment (PLAZA 5.0)

Genes assigned to this bin (1):
- SMO116G0489

MapMan bin: Protein biosynthesis > ribosome biogenesis > large ribosomal subunit (LSU) > LSU proteome > component RPL32
Identifier: 17.1.2.1.33
Parent bin: Protein biosynthesis > ribosome biogenesis > large ribosomal subunit (LSU) > LSU proteome
